Pathway: ABC transporters - Pseudomonas wenzhouensis
KEGG pathway pwz02010
Organism: Pseudomonas wenzhouensis (Prokaryotes > Bacteria > other Gammaproteobacteria > Pseudomonas)
Derived from the reference map by orthology, which does not show that the pathway is active here.
Class: Environmental Information Processing > Membrane transport

## Interactions and regulation (reference wiring, genes placed by orthology)
* Sulfate/Thiosulfate is linked to the complex of J7655_20450 [cysA] + cysW + cysT + cysP (relation type not given).
* Orthophosphate is linked to the complex of J7655_01400 [pstB] + pstA + J7655_01390 [pstC] + J7655_01385 [pstS]/J7655_11375 [pstS] (relation type not given).
* Nitrate/Nitrite/Cyanate is linked to the complex of J7655_10515 [nrtC] + ntrB + J7655_10525 [nrtA] (relation type not given).
* Orthophosphoric monoester is linked to the complex of J7655_06650 [phnC] + phnE/J7655_06645 [phnE] + phnD/J7655_06655 [phnD] (relation type not given).
* Alkanesulfonate is linked to the complex of ssuB group (ssuB, J7655_07170 [ssuB], J7655_10855 [ssuB], J7655_10900 [ssuB]) + ssuC group (ssuC, J7655_07175 [ssuC], J7655_10860 [ssuC], J7655_10895 [ssuC]) + J7655_07165 [ssuA] group (J7655_07165 [ssuA], J7655_10865 [ssuA], J7655_10875 [ssuA], J7655_10905 [ssuA], J7655_20375 [ssuA]) (relation type not given).
* L-Glutamate/L-Aspartate is linked to the complex of J7655_19495 [gltL] + J7655_19485 [gltJ] + J7655_19490 [gltK] + J7655_19480 [gltI] (relation type not given).
* Fe3+ is linked to the complex of J7655_15315 [afuC] + J7655_01950 [afuB] + J7655_01945 [afuA] (relation type not given).
* Molybdate is linked to the complex of modC + modB + modA (relation type not given).
* L-Amino acid is linked to the complex of J7655_16165 [aapP] + J7655_16170 [aapM] + J7655_16175 [aapQ] + J7655_16180 [aapJ] (relation type not given).
* Lipoprotein is linked to the complex of lolD + J7655_13880 [lolC_E_F]/J7655_13890 [lolC_E_F] (relation type not given).
* Putrescine is linked to the complex of J7655_02040 [potI] + potA + J7655_00960 [potF]/J7655_02020 [potF]/J7655_02025 [potF] + J7655_02035 [potH] (relation type not given).
* L-Arginine/L-Ornithine is linked to the complex of J7655_13665 [aotP] + J7655_13675 [aotQ] + J7655_13670 [aotM] + J7655_13680 [aotJ] (relation type not given).
* Lipopolysaccharide is linked to the complex of lptB + lptG + lptF (relation type not given).
* Heme is linked to the complex of ccmA + ccmB + J7655_08900 [ccmC] (relation type not given).
* Maltose/Maltodextrin is linked to J7655_07065 [msmX] (relation type not given).
* Betaine/Choline/L-Proline is linked to the complex of J7655_02515 [proV] + J7655_02510 [proW] + J7655_02500 [proX]/J7655_02505 [proX] (relation type not given).
* Galactose oligosaccharide/Cyclomaltodextrin/Maltodextrin is linked to J7655_07065 [msmX] (relation type not given).
* L-Lysine/L-Arginine/L-Ornithine is linked to the complex of J7655_20225 [putative lysine/arginine/ornithine/histidine/octopine transport system permease protein] + J7655_20215 [putative lysine/arginine/ornithine/histidine/octopine transport system ATP-binding protein] + J7655_20230 [putative lysine/arginine/ornithine/histidine/octopine transport system permease protein] + J7655_20220 [putative lysine/arginine/ornithine/histidine/octopine transport system substrate-binding protein] (relation type not given).
* L-Valine/L-Leucine/L-Isoleucine is linked to the complex of J7655_14765 [livF] + livG + J7655_14755 [livM] + livH + J7655_09640 [livK]/J7655_14745 [livK]/J7655_14795 [livK] (relation type not given).
* Melibiose/Raffinose/Isomaltotriose is linked to J7655_07065 [msmX] (relation type not given).
* Mannitol/D-Sorbitol is linked to J7655_07065 [msmX] (relation type not given).
* D-Methionine is linked to the complex of J7655_01185 [metN] + J7655_01180 [metI] + J7655_01175 [metQ]/J7655_10920 [metQ] (relation type not given).
* Urea is linked to the complex of urtE + urtD + urtC + urtB + urtA (relation type not given).
* Sucrose/Maltose/alpha,alpha-Trehalose is linked to J7655_07065 [msmX] (relation type not given).
* Dipeptide/Heme/5-Aminolevulinate is linked to the complex of J7655_03950 [dppF] + J7655_03955 [dppD] + J7655_03960 [dppC] + J7655_03965 [dppB] + J7655_03970 [dppA]/J7655_20515 [dppA] (relation type not given).
* Cellobiose is linked to J7655_07065 [msmX] (relation type not given).
* alpha-1,5-L-Arabinobiose/alpha-1,5-L-Arabinotriose/alpha-1,5-L-Arabinotetraose is linked to J7655_07065 [msmX] (relation type not given).
* Chitobiose is linked to J7655_07065 [msmX] (relation type not given).
* Phospholipid is linked to the complex of J7655_02150 [mlaF]/J7655_04125 [mlaF] + mlaE/J7655_02155 [mlaE] + J7655_04140 [mlaC] + mlaD/J7655_02145 [mlaD] + J7655_04145 [mlaB] (relation type not given).
* Vitamin B12 is linked to J7655_17975 [btuF] (relation type not given).
* Fe(III)hydroxamate is linked to J7655_17150 [fhuC] (relation type not given).
* D-Glucose/D-Mannose is linked to the complex of J7655_07065 [msmX] + J7655_07060 [gtsC] + J7655_07055 [gtsB] + J7655_07050 [gtsA] (relation type not given).
* Zinc cation is linked to the complex of znuC + znuB + znuA (relation type not given).
* Glycerol is linked to the complex of J7655_11955 [glpS] + J7655_11940 [glpQ] + J7655_11945 [glpP] + J7655_11930 [glpV] + J7655_11950 [glpT] (relation type not given).

## Genes
* cysP (J7655_20350): thiosulfate ABC transporter substrate-binding protein CysP [K02048]
* J7655_20435: sulfate ABC transporter substrate-binding protein [K23163]
* cysT (J7655_20345): sulfate ABC transporter permease subunit CysT [K02046]
* cysT (J7655_20440): sulfate ABC transporter permease subunit CysT [K02046]
* cysW (J7655_20340): sulfate ABC transporter permease subunit CysW [K02047]
* cysW (J7655_20445): sulfate ABC transporter permease subunit CysW [K02047]
* J7655_20450: sulfate ABC transporter ATP-binding protein [K02045; EC 7.3.2.3]
* J7655_10525: ABC transporter substrate-binding protein [K15576]
* ntrB (J7655_10520): nitrate ABC transporter permease [K15577]
* J7655_10515: ABC transporter ATP-binding protein [K15578; EC 7.3.2.4]
* J7655_07165: ABC transporter substrate-binding protein [K15553]
* J7655_10865: aliphatic sulfonate ABC transporter substrate-binding protein [K15553]
* J7655_10875: aliphatic sulfonate ABC transporter substrate-binding protein [K15553]
* J7655_10905: ABC transporter substrate-binding protein [K15553]
* J7655_20375: sulfonate ABC transporter substrate-binding protein [K15553]
* J7655_07175: ABC transporter permease [K15554]
* J7655_10860: ABC transporter permease [K15554]
* J7655_10895: ABC transporter permease [K15554]
* ssuC (J7655_20365): aliphatic sulfonate ABC transporter permease SsuC [K15554]
* J7655_07170: ABC transporter ATP-binding protein [K15555; EC 7.6.2.14]
* J7655_10855: ABC transporter ATP-binding protein [K15555; EC 7.6.2.14]
* J7655_10900: ABC transporter ATP-binding protein [K15555; EC 7.6.2.14]
* ssuB (J7655_20360): aliphatic sulfonates ABC transporter ATP-binding protein [K15555; EC 7.6.2.14]
* modA (J7655_20405): molybdate ABC transporter substrate-binding protein [K02020]
* modB (J7655_20410): molybdate ABC transporter permease subunit [K02018]
* modC (J7655_20415): molybdenum ABC transporter ATP-binding protein [K02017; EC 7.3.2.5]
* J7655_01945: extracellular solute-binding protein [K02012]
* J7655_01950: iron ABC transporter permease [K02011]
* J7655_15315: ABC transporter ATP-binding protein [K02010; EC 7.2.2.7]
* J7655_00960: polyamine ABC transporter substrate-binding protein [K11073]
* J7655_02020: extracellular solute-binding protein [K11073]
* J7655_02025: polyamine ABC transporter substrate-binding protein [K11073]
* J7655_02040: ABC transporter permease subunit [K11074]
* J7655_02035: ABC transporter permease subunit [K11075]
* potA (J7655_02030): polyamine ABC transporter ATP-binding protein [K11076; EC 7.6.2.16]
* J7655_02500: glycine betaine ABC transporter substrate-binding protein [K02002]
* J7655_02505: choline ABC transporter substrate-binding protein [K02002]
* J7655_02510: proline/glycine betaine ABC transporter permease [K02001]
* J7655_02515: glycine betaine/L-proline ABC transporter ATP-binding protein [K02000; EC 7.6.2.9]
* J7655_07065: ABC transporter ATP-binding protein [K10112; EC 7.5.2.-]
* J7655_04140: ABC transporter substrate-binding protein [K07323]
* J7655_02145: MCE family protein [K02067]
* mlaD (J7655_04135): outer membrane lipid asymmetry maintenance protein MlaD [K02067]
* J7655_02155: ABC transporter permease [K02066]
* mlaE (J7655_04130): lipid asymmetry maintenance ABC transporter permease subunit MlaE [K02066]
* J7655_04145: STAS domain-containing protein [K07122]
* J7655_02150: ATP-binding cassette domain-containing protein [K02065]
* J7655_04125: ABC transporter ATP-binding protein [K02065]
* J7655_07050: carbohydrate ABC transporter substrate-binding protein [K17315]
* J7655_07055: sugar ABC transporter permease [K17316]
* J7655_07060: carbohydrate ABC transporter permease [K17317]
* J7655_11930: carbohydrate ABC transporter substrate-binding protein [K17321]
* J7655_11945: sugar ABC transporter permease [K17322]
* J7655_11940: carbohydrate ABC transporter permease [K17323]
* J7655_11955: ABC transporter ATP-binding protein [K17324]
* J7655_11950: ABC transporter ATP-binding protein [K17325]
* J7655_01385: phosphate ABC transporter substrate-binding protein PstS family protein [K02040]
* J7655_11375: phosphate ABC transporter substrate-binding/OmpA family protein [K02040]
* J7655_01390: ABC transporter permease subunit [K02037]
* pstA (J7655_01395): phosphate ABC transporter permease PstA [K02038]
* J7655_01400: phosphate ABC transporter ATP-binding protein [K02036; EC 7.3.2.1]
* J7655_06655: putative selenate ABC transporter substrate-binding protein [K02044]
* phnD (J7655_13530): phosphonate ABC transporter substrate-binding protein [K02044]
* phnE (J7655_06640): phosphonate ABC transporter, permease protein PhnE [K02042]
* J7655_06645: ABC transporter permease [K02042]
* phnE (J7655_13525): phosphonate ABC transporter, permease protein PhnE [K02042]
* J7655_06650: phosphonate ABC transporter ATP-binding protein [K02041; EC 7.3.2.2]
* J7655_19480: glutamate/aspartate ABC transporter substrate-binding protein [K10001]
* J7655_19490: ABC transporter permease subunit [K10002]
* J7655_19485: amino acid ABC transporter permease [K10003]
* J7655_19495: amino acid ABC transporter ATP-binding protein [K10004; EC 7.4.2.1]
* J7655_16180: amino acid ABC transporter substrate-binding protein [K09969]
* J7655_16175: amino acid ABC transporter permease [K09970]
* J7655_16170: amino acid ABC transporter permease [K09971]
* J7655_16165: amino acid ABC transporter ATP-binding protein [K09972; EC 7.4.2.1]
* J7655_13680: ABC transporter substrate-binding protein [K10022]
* J7655_13670: ABC transporter permease [K10023]
* J7655_13675: ABC transporter permease [K10024]
* J7655_13665: ATP-binding cassette domain-containing protein [K10025; EC 7.4.2.1]
* J7655_20220: ABC transporter substrate-binding protein [K23055]
* J7655_20225: ABC transporter permease [K23056]
* J7655_20230: ABC transporter permease [K23057]
* J7655_20215: ABC transporter ATP-binding protein [K23058; EC 7.4.2.1]
* J7655_09640: ABC transporter substrate-binding protein [K01999]
* J7655_14745: branched-chain amino acid ABC transporter substrate-binding protein [K01999]
* J7655_14795: ABC transporter substrate-binding protein [K01999]
* livH (J7655_14750): high-affinity branched-chain amino acid ABC transporter permease LivH [K01997]
* J7655_14755: high-affinity branched-chain amino acid ABC transporter permease LivM [K01998]
* livG (J7655_14760): high-affinity branched-chain amino acid ABC transporter ATP-binding protein LivG [K01995]
* J7655_14765: ATP-binding cassette domain-containing protein [K01996]
* J7655_01175: MetQ/NlpA family ABC transporter substrate-binding protein [K02073]
* J7655_10920: MetQ/NlpA family ABC transporter substrate-binding protein [K02073]
* J7655_01180: ABC transporter permease [K02072]
* J7655_01185: methionine ABC transporter ATP-binding protein [K02071]
* urtA (J7655_03470): urea ABC transporter substrate-binding protein [K11959]
* urtB (J7655_03465): urea ABC transporter permease subunit UrtB [K11960]
* urtC (J7655_03460): urea ABC transporter permease subunit UrtC [K11961]
* urtD (J7655_03455): urea ABC transporter ATP-binding protein UrtD [K11962]
* urtE (J7655_03450): urea ABC transporter ATP-binding subunit UrtE [K11963]
* J7655_03970: ABC transporter substrate-binding protein [K12368]
* J7655_20515: ABC transporter substrate-binding protein [K12368]
* J7655_03965: ABC transporter permease subunit [K12369]
* J7655_03960: ABC transporter permease subunit [K12370]
* J7655_03955: ABC transporter ATP-binding protein [K12371]
* J7655_03950: ABC transporter ATP-binding protein [K12372]
* J7655_11850: ABC transporter substrate-binding protein [K13893]
* J7655_11855: ABC transporter substrate-binding protein [K13893]
* J7655_11860: microcin C ABC transporter permease YejB [K13894]
* J7655_11865: ABC transporter permease [K13895]
* J7655_11870: ABC transporter ATP-binding protein [K13896]
* J7655_17150: ABC transporter ATP-binding protein [K10829; EC 7.2.2.16]
* J7655_17975: cobalamin-binding protein [K06858]
* znuA (J7655_01210): zinc ABC transporter substrate-binding protein ZnuA [K09815]
* znuB (J7655_01195): zinc ABC transporter permease subunit ZnuB [K09816]
* znuC (J7655_01200): zinc ABC transporter ATP-binding protein ZnuC [K09817; EC 7.2.2.20]
* J7655_13880: lipoprotein-releasing ABC transporter permease subunit [K09808]
* J7655_13890: lipoprotein-releasing ABC transporter permease subunit [K09808]
* lolD (J7655_13885): lipoprotein-releasing ABC transporter ATP-binding protein LolD [K09810; EC 7.6.2.-]
* ccmD (J7655_08905): heme exporter protein CcmD [K02196]
* J7655_08900: heme ABC transporter permease [K02195]
* ccmB (J7655_08895): heme exporter protein CcmB [K02194]
* ccmA (J7655_08890): cytochrome c biogenesis heme-transporting ATPase CcmA [K02193; EC 7.6.2.5]
* lptF (J7655_15965): LPS export ABC transporter permease LptF [K07091]
* lptG (J7655_15960): LPS export ABC transporter permease LptG [K11720]
* lptB (J7655_04100): LPS export ABC transporter ATP-binding protein [K06861; EC 7.5.2.5]
* ftsX (J7655_19740): permease-like cell division protein FtsX [K09811]
* ftsE (J7655_19745): cell division ATP-binding protein FtsE [K09812]
* msbA (J7655_02995): lipid A export permease/ATP-binding protein MsbA [K11085; EC 7.5.2.6]
* J7655_12705: type I secretion system permease/ATPase [K12541]
* J7655_14825: type I secretion system permease/ATPase [K12541]
* cydC (J7655_13215): thiol reductant ABC exporter subunit CydC [K16012]
* cydD (J7655_13220): thiol reductant ABC exporter subunit CydD [K16013]
